# Secondary metabolism > terpenoids > methylerythritol phosphate (MEP) pathway > 1-deoxy-d-xylulose 5-phosphate import

Organism: Oryza sativa Japonica Group
Source: MapMan bin assignment (MapMan store resource 541)

Secondary metabolism > terpenoids > methylerythritol phosphate (MEP) pathway > 1-deoxy-d-xylulose 5-phosphate import > D-xylulose kinase (2):
- LOC4344059 (xylulose kinase 2)
- LOC4352874 (xylulose kinase 2)

Identifier: 9.1.2.1
Parent bin: Secondary metabolism > terpenoids > methylerythritol phosphate (MEP) pathway
Child terms with annotated genes: Secondary metabolism > terpenoids > methylerythritol phosphate (MEP) pathway > 1-deoxy-d-xylulose 5-phosphate import > D-xylulose kinase (2)
